L-isoleucine biosynthesis in Selaginella moellendorffii

Class: Amino-acid biosynthesis. Proteins placed by automatic annotation (unreviewed entries).

Sub-pathway: 2-oxobutanoate from L-threonine
Step 1 of 1: threonine ammonia-lyase (EC 4.3.1.19). Genes: SELMODRAFT_139810 (D8QMP7), SELMODRAFT_144447 (D8R7H6)
  L-threonine = 2-oxobutanoate + NH4(+) [RHEA:22108]

Sub-pathway: L-isoleucine from 2-oxobutanoate
Step 1 of 4: acetolactate synthase (EC 2.2.1.6). Genes: SELMODRAFT_90109 (D8RCB1), SELMODRAFT_269200 (D8SUH1), SELMODRAFT_235635 (D8SZY8), SELMODRAFT_130605 (D8T363)
  2 pyruvate + H(+) = (2S)-2-acetolactate + CO2 [RHEA:25249]
Step 2 of 4: ketol-acid reductoisomerase (NADP(+)) (EC 1.1.1.86); ketol-acid reductoisomerase [NAD(P)(+)] (EC 1.1.1.383). Genes: SELMODRAFT_157966 (D8SSR5), SELMODRAFT_159622 (D8SZ86)
  (2R)-2,3-dihydroxy-3-methylbutanoate + NADP(+) = (2S)-2-acetolactate + NADPH + H(+) [RHEA:22068]
  (2R,3R)-2,3-dihydroxy-3-methylpentanoate + NADP(+) = (S)-2-ethyl-2-hydroxy-3-oxobutanoate + NADPH + H(+) [RHEA:13493]
Step 3 of 4: dihydroxy-acid dehydratase (EC 4.2.1.9). Genes: SELMODRAFT_165632 (D8QVL8), SELMODRAFT_233520 (D8SAB4)
  (2R)-2,3-dihydroxy-3-methylbutanoate = 3-methyl-2-oxobutanoate + H2O [RHEA:24809]
  (2R,3R)-2,3-dihydroxy-3-methylpentanoate = (S)-3-methyl-2-oxopentanoate + H2O [RHEA:27694]

Not placed at a step:
Member: 2-isopropylmalate synthase (EC 2.3.3.13). Genes: SELMODRAFT_97271 (D8RMD1), SELMODRAFT_119853 (D8SLG2)
  3-methyl-2-oxobutanoate + acetyl-CoA + H2O = (2S)-2-isopropylmalate + CoA + H(+) [RHEA:21524]
Other members. Genes: SELMODRAFT_107328 (D8S3D7), SELMODRAFT_111081 (D8S7U8)
